Protein export - Oceanicola sp. D3
KEGG pathway ocd03060
Organism: Oceanicola sp. D3 (Prokaryotes > Bacteria > Alphaproteobacteria > Oceanicola)
Genes are placed on KEGG's reference pathway by orthology. The organism may not use every step.
Only part of this genome's gene assignments is listed here.
Class: Genetic Information Processing > Folding, sorting and degradation

Genes
- ffs (FHY55_02915): signal recognition particle 4.5S RNA [K01983]
- secA (FHY55_01245): preprotein translocase subunit SecA [K03070; EC 7.4.2.8]
- secB (FHY55_01530): preprotein translocase subunit SecB [K03071]
- secD (FHY55_12005): preprotein translocase subunit SecD [K03072]
- secE (FHY55_02230): preprotein translocase subunit SecE [K03073]
- secF (FHY55_12000): preprotein translocase subunit SecF [K03074]
- secG (FHY55_15575): preprotein translocase subunit SecG [K03075]
- secY (FHY55_02540): preprotein translocase subunit SecY [K03076]
- lepB (FHY55_18330): signal peptidase I [K03100; EC 3.4.21.89]
- lepB (FHY55_18335): signal peptidase I [K03100; EC 3.4.21.89]
- lspA (FHY55_00155): signal peptidase II [K03101; EC 3.4.23.36]
- FHY55_17740: signal recognition particle protein [K03106; EC 3.6.5.4]
- ftsY (FHY55_14830): fused signal recognition particle receptor [K03110]
- tatA (FHY55_09340): sec-independent protein translocase protein TatA [K03116]
- tatB (FHY55_09345): sec-independent protein translocase protein TatB [K03117]
- tatC (FHY55_09350): sec-independent protein translocase protein TatC [K03118]
- yajC (FHY55_12010): preprotein translocase subunit YajC [K03210]
- yidC (FHY55_02665): YidC/Oxa1 family membrane protein insertase [K03217]
